One subsystem of EMBL GEMs Flavobacterium aquatile LMG 4008, a genome-scale metabolic model of Flavobacterium aquatile LMG 4008: 22 reactions and 11 genes.
The model file names no subsystems; reactions are grouped by the subsystem or pathway that their identifiers have in BiGG, VMH, KEGG or MetaCyc, so a group may be only a fragment of its pathway.

reaction | equation | compartment | EC | gene rule | PMID
Arsenate reductase | Arsenate + 2 Reduced glutathione => Arsenite + Oxidized glutathione + H2O | cytosol | 1.20.4.1 | WP_035127047.1 | -
Cadmium (+2) transport in via permease (no H+) | Cadmium [periplasm] => Cadmium [cytosol] | several | - | WP_035124697.1 | -
Chloride transport out via proton antiport (2:1) (periplasm) | H+ [cytosol] + 2 Chloride [periplasm] => 2 Chloride [cytosol] + H+ [periplasm] | several | - | WP_035128593.1 | -
Cobalt transport in via permease (no H+) | Co2+ [periplasm] => Co2+ [cytosol] | several | - | WP_035124697.1 | -
Cuprous Oxidase (Cu+1) | 4 Cu+ + 4 H+ + O2 => 4 Cu2+ + 2 H2O | periplasm | 1.16.3 | WP_081932022.1 | -
Copper transport in via permease (no H+) | Cu2+ [periplasm] => Cu2+ [cytosol] | several | - | WP_035124697.1 | -
Iron (II) transport via ABC system (periplasm) | ATP [cytosol] + H2O [cytosol] + Fe2+ [periplasm] => ADP [cytosol] + Fe2+ [cytosol] + H+ [cytosol] + Phosphate [cytosol] | several | - | WP_035123893.1 or WP_035125624.1 | -
Iron (+2) transport in via permease (no H+) | Fe2+ [periplasm] => Fe2+ [cytosol] | several | - | WP_035124697.1 | -
Ferroxidase | 4 Fe2+ + 4 H+ + O2 => 4 Fe3+ + 2 H2O | periplasm | 1.16.3.1 | WP_081932022.1 | -
Potassium transport in via proton symport (periplasm) | H+ [periplasm] + Potassium [periplasm] => H+ [cytosol] + Potassium [cytosol] | several | - | WP_035126992.1 | -
Manganese transport in via permease (no H+) | Mn2+ [periplasm] => Mn2+ [cytosol] | several | - | WP_035124697.1 | -
Sodium proton antiporter (H:NA is 2) (periplasm) | Sodium [cytosol] + 2 H+ [periplasm] => 2 H+ [cytosol] + Sodium [periplasm] | several | - | WP_035127042.1 | -
Sodium transport out via proton antiport (cytoplasm to periplasm) | Sodium [cytosol] + H+ [periplasm] => H+ [cytosol] + Sodium [periplasm] | several | - | WP_035128422.1 | -
Ammonia reversible transport (periplasm) | Ammonium [periplasm] <=> Ammonium [cytosol] | several | - | WP_035124768.1 (can also be spontaneous) | -
Nitrate transport in via nitrite antiport (periplasm) | Nitrite [cytosol] + Nitrate [periplasm] => Nitrate [cytosol] + Nitrite [periplasm] | several | - | - | -
O2 transport via diffusion (periplasm) | O2 [periplasm] <=> O2 [cytosol] | several | - | none (spontaneous) | -
Salmochelin S4 Fe III transport via ABC system periplasm | ATP [cytosol] + H2O [cytosol] + Salmochelin-S4-Fe-III [periplasm] => ADP [cytosol] + H+ [cytosol] + Phosphate [cytosol] + Salmochelin-S4-Fe-III [cytosol] | several | - | - | -
Salmochelin S4 Fe III reduction Fe III unloading | Reduced riboflavin + 2 Salmochelin-S4-Fe-III => 2 Fe2+ + 2 H+ + Riboflavin + 2 Salmochelin-S4 | cytosol | - | - | -
Salmochelin S4 transport secretion periplasm | H+ [periplasm] + Salmochelin-S4 [periplasm] => H+ [cytosol] + Salmochelin-S4 [extracellular space] | several | - | - | -
Sulfate transport in via proton symport (periplasm to cytoplasm) | H+ [periplasm] + Sulfate [periplasm] => H+ [cytosol] + Sulfate [cytosol] | several | - | - | -
Zinc (Zn+2) ABC transporter, efflux (periplasm) | ATP [cytosol] + H2O [cytosol] + Zinc [cytosol] => ADP [cytosol] + H+ [cytosol] + Phosphate [cytosol] + Zinc [periplasm] | several | 3.6.3.5 | WP_035123493.1 | -
Zinc transport in via permease (no H+) | Zinc [periplasm] => Zinc [cytosol] | several | - | WP_035124697.1 | -

Subsystem: Inorganic Ion Transport and Metabolism